Organism: Setaria italica
Source: MapMan bin assignment (PLAZA 5.0)

Genes assigned to this bin (3):
- Seita.3G000600
- Seita.9G234300
- Seita.9G541400

MapMan bin: Vesicle trafficking > post-Golgi trafficking > vesicle tethering > RAB-GTPase activities > C-class RAB GTPase
Identifier: 22.3.4.1.3
Parent bin: Vesicle trafficking > post-Golgi trafficking > vesicle tethering > RAB-GTPase activities
